Lyases: carbon-nitrogen lyases (EC 4.3) in the metabolic network rhea_STRCO of Streptomyces coelicolor (strain ATCC BAA-471 / A3(2) / M145)

- 4-hydroxy-tetrahydrodipicolinate synthase: (2S,4S)-4-hydroxy-2,3,4,5-tetrahydrodipicolinate + H(+) + H2O <=> pyruvate + L-aspartate 4-semialdehyde [generic compartment 1]. Genes: SCI7.30 or SC9A10.08. EC 4.3.3.7
- argininosuccinate lyase: H(+) + fumarate + L-arginine <=> Argininosuccinic acid [generic compartment 1]. Genes: SCL24.06c. EC 4.3.2.1
- L-serine ammonia-lyase: pyruvate + NH4(+) <=> L-serine [generic compartment 1]. Genes: SC2A11.03c. EC 4.3.1.17
- imidazole glycerol-phosphate synthase: 5-amino-1-(5-phospho-beta-D-ribosyl)imidazole-4-carboxamide + D-erythro-1-(imidazol-4-yl)glycerol 3-phosphate + H(+) + L-glutamate <=> 5-[(5-phospho-1-deoxy-D-ribulos-1-ylimino)methylamino]-1-(5-phospho-beta-D-ribosyl)imidazole-4-carboxamide + L-glutamine [generic compartment 1]. Genes: SC4G6.20c or SC4G6.17c. EC 4.3.2.10
- histidine ammonia-lyase: L-histidine <=> trans-urocanate + NH4(+) [generic compartment 1]. Genes: SCK13.24. EC 4.3.1.3
- pyridoxal 5'-phosphate synthase (glutamine hydrolyzing): aldehydo-D-ribose 5-phosphate + D-glyceraldehyde 3-phosphate + L-glutamine <=> pyridoxal 5'-phosphate + H(+) + L-glutamate + phosphate + 3 H2O [generic compartment 1]. Genes: SCL2.12c or SCL2.13c. EC 4.3.3.6
- 7,8-didemethyl-8-hydroxy-5-deazariboflavin synthase: 5'-deoxyadenosine + 7,8-didemethyl-8-hydroxy-5-deazariboflavin + H(+) + NH4(+) + L-methionine <=> S-adenosyl-L-methionine + 5-amino-5-(4-hydroxybenzyl)-6-(D-ribitylimino)-5,6-dihydrouracil [generic compartment 1]. Genes: SCD6.07. EC 4.3.1.32
